EMBL GEMs Auraticoccus monumenti MON 2 2: Glyoxylate and dicarboxylate metabolism
Organism: Auraticoccus monumenti MON 2 2
4 reactions and 4 genes.
The model file names no subsystems; reactions are grouped by the subsystem or pathway that their identifiers have in BiGG, VMH, KEGG or MetaCyc, so a group may be only a fragment of its pathway.

1. Glycolate oxidase, EC 1.1.3.15
   Glycolate + O2 → Glyoxylate + Hydrogen peroxide  (cytosol)
   Genes: WP_090596008.1 or WP_090596401.1

2. Glyoxylate oxidase
   Glyoxylate + H2O + NAD+ → 2 H+ + NADH + Oxalate  (cytosol)
   Genes: WP_090590660.1

3. Serine-glyoxilate aminotransferase, EC 2.6.1.45
   Glyoxylate + L-Serine ⇌ Glycine + Hydroxypyruvate  (cytosol)

4. Glycine oxidase, EC 1.4.3.19, 1.4.3.3
   Glycine + H2O + O2 → Glyoxylate + Hydrogen peroxide + Ammonium  (cytosol)
   Genes: WP_090596934.1

Genes: WP_090590660.1, WP_090596008.1, WP_090596401.1, WP_090596934.1